16bestgem Chordaria linearis: mevalonate pathway IV (archaea)
Organism: Chordaria linearis
6 reactions and 28 genes.

1. (R)-Mevalonate:NADP+ oxidoreductase (CoA acylating)
   2 NADP+ + CoA + (R)-mevalonate ⇌ 2 H+ + 2 NADPH + (S)-3-hydroxy-3-methylglutaryl-CoA  (cytosol)
   Genes: (C_linearis_contig16_3777_1) or (C_linearis_contig21_5337_1) or (C_linearis_contig69_14237_1) or (C_linearis_contig21_5337_1 and C_linearis_contig21_5336_1) or (C_linearis_contig16_3779_1) or (C_linearis_contig16_3777_1 and C_linearis_contig21_5337_1 and C_linearis_contig21_5336_1)

2. (S)-3-Hydroxy-3-methylglutaryl-CoA acetoacetyl-CoA-lyase
   acetoacetyl-CoA + H2O + acetyl-CoA ⇌ H+ + CoA + (S)-3-hydroxy-3-methylglutaryl-CoA  (cytosol)
   Genes: (C_linearis_contig2_4990_1) or (C_linearis_contig38_9537_1) or (C_linearis_contig28_7133_1) or (C_linearis_contig51_11982_1 and C_linearis_contig51_11987_1 and C_linearis_contig51_11984_1 and C_linearis_contig51_11986_1 and C_linearis_contig51_11980_1 and C_linearis_contig51_11981_1 and C_linearis_contig51_11983_1 and C_linearis_contig51_11985_1) or (C_linearis_contig38_9537_1 and C_linearis_contig2_4990_1) or (C_linearis_contig28_7133_1 and C_linearis_contig28_7132_1) or (C_linearis_contig28_7132_1)

3. Acetyl-CoA:acetyl-CoA C-acetyltransferase
   2 acetyl-CoA ⇌ acetoacetyl-CoA + CoA  (cytosol)
   Genes: (C_linearis_contig2_4725_1) or (C_linearis_contig11_1278_1) or (C_linearis_contig66_13894_1) or (C_linearis_contig10_625_1) or (C_linearis_contig4_9946_1) or (C_linearis_contig77_15282_1)

4. ATP:(R)-mevalonate 5-phosphotransferase
   (R)-mevalonate + ATP ⇌ H+ + (R)-5-phosphomevalonate + ADP  (cytosol)
   Genes: C_linearis_contig4_9865_1

5. ATP:isopentenyl phosphate phosphotransferase
   3-methylbut-3-en-1-yl phosphate + ATP ⇌ 3-methylbut-3-en-1-yl diphosphate + ADP  (cytosol)
   Genes: C_linearis_contig25_6379_1

6. Isopentenyl-diphosphate delta3-delta2-isomerase
   3-methylbut-3-en-1-yl diphosphate ⇌ prenyl diphosphate  (cytosol)
   Genes: (C_linearis_contig62_13479_1) or (C_linearis_contig17_4038_1) or (C_linearis_contig4_9819_1)